One subsystem of Path2Models BMID000000141857, a genome-scale metabolic model of Exiguobacterium sp. (strain ATCC BAA-1283 / AT1b): 18 reactions and 18 genes.
The model assigns no subsystems; reactions are grouped by the KEGG pathway of their KEGG reaction, so a group may be only a fragment of its pathway. Arrows are two-way because the pipeline did not curate directions.

1. 4-(2-carboxyphenyl)-4-oxobutanoyl-CoA dehydratase (cyclizing), EC 4.1.3.36
   H2O + 1,4-dihydroxy-2-naphthoyl-CoA(4-) <=> H(+) + 4-(2'-carboxyphenyl)-4-oxobutyryl-CoA  (intracellular)
   Genes: EAT1b_2372 or MetaCyc_GI4R_2451_MONOMER

2. O-Succinylbenzoate:CoA ligase (AMP-forming), EC 6.2.1.26
   diphosphate(3-) + AMP + 4-(2'-carboxyphenyl)-4-oxobutyryl-CoA <=> CoA + 2-succinatobenzoate + ATP  (intracellular)
   Genes: EAT1b_2371 or MetaCyc_GI4R_2450_MONOMER

3. (1R,6R)-6-hydroxy-2-succinylcyclohexa-2,4-diene-1-carboxylate hydrolyase (2-succinylbenzoate-forming), EC 4.2.1.113
   2-succinatobenzoate + H2O <=> (1R,6R)-2-(3-carboxylatopropanoyl)-6-hydroxycyclohexa-2,4-diene-1-carboxylate  (intracellular)
   Genes: EAT1b_2370 or MetaCyc_GI4R_2453_MONOMER

4. 2-succinyl-6-hydroxy-2,4-cyclohexadiene-1-carboxylate synthase, EC 4.2.99.20
   (1R,6R)-2-(3-carboxylatopropanoyl)-6-hydroxycyclohexa-2,4-diene-1-carboxylate + pyruvate <=> 2-succinyl-5-enolpyruvyl-6-hydroxy-3-cyclohexene-1-carboxylate  (intracellular)
   Genes: EAT1b_2373 or MetaCyc_GI4R_2453_MONOMER

5. 2-succinyl-5-enolpyruvyl-6-hydroxy-3-cyclohexene-1-carboxylate synthase, EC 2.2.1.9
   H(+) + 2-oxoglutarate + isochorismate(2-) <=> CO(2) + 2-succinyl-5-enolpyruvyl-6-hydroxy-3-cyclohexene-1-carboxylate  (intracellular)
   Genes: EAT1b_2374 or MetaCyc_GI4R_2453_MONOMER

6. all-trans-polyprenyl diphosphate:1,4-dihydroxy-2-naphthoate polyprenyltransferase, EC 2.5.1.74
   1,4-dihydroxy-2-naphthoate + all-trans-Octaprenyl diphosphate <=> diphosphate(3-) + CO(2) + 2-Demethylmenaquinone  (intracellular)
   Genes: EAT1b_2376

7. S-adenosyl-L-methione:demethylmenaquinone methyltransferase, EC 2.1.1.163
   H(+) + S-adenosyl-L-homocysteine + Menaquinone <=> S-adenosyl-L-methionine + 2-Demethylmenaquinone  (intracellular)
   Genes: EAT1b_2994

8. R06859, EC 2.1.1.163
   H(+) + Phylloquinone + S-adenosyl-L-homocysteine <=> S-adenosyl-L-methionine + demethylphylloquinone  (intracellular)
   Genes: EAT1b_2994

9. R06858, EC 2.5.1.-
   1,4-dihydroxy-2-naphthoate + Phytyl diphosphate <=> diphosphate(3-) + CO(2) + demethylphylloquinone  (intracellular)
   Genes: EAT1b_2376

10. 3-octaprenyl-4-hydroxybenzoate carboxy-lyase, EC 4.1.1.-
   H(+) + 4-hydroxy-3-octaprenylbenzoate <=> CO(2) + 2-octaprenylphenol  (intracellular)

11. R04987, EC 1.14.13.-
   3-(all-trans-octaprenyl)benzene-1,2-diol + H2O + NADP(+) <=> H(+) + 2-octaprenylphenol + dioxygen + NADPH  (intracellular)

12. all-trans-octaprenyl-diphosphate:4-hydroxybenzoate 3-octaprenyltransferase, EC 2.5.1.-, 2.5.1.39
   4-hydroxybenzoate + all-trans-Octaprenyl diphosphate <=> diphosphate(3-) + 4-hydroxy-3-octaprenylbenzoate  (intracellular)

13. R08774, EC 2.1.1.201
   S-adenosyl-L-homocysteine + 2-Polyprenyl-3-methyl-6-methoxy-1,4-benzoquinone <=> S-adenosyl-L-methionine + 2-Polyprenyl-6-methoxy-1,4-benzoquinone  (intracellular)
   Genes: EAT1b_2994

14. methyltransferase, EC 2.1.1.163, 2.1.1.201
   H(+) + S-adenosyl-L-homocysteine + 2-Octaprenyl-3-methyl-6-methoxy-1,4-benzoquinone <=> S-adenosyl-L-methionine + 6-methoxy-2-octaprenyl-1,4-benzoquinone  (intracellular)
   Genes: EAT1b_2994

15. S-adenosyl-L-methionine:3-(all-trans-octaprenyl)benzene-1,2-diol 2-O-methyltransferase, EC 2.1.1.222, 2.1.1.64
   H(+) + 2-methoxy-6-(all-trans-octaprenyl)phenol + S-adenosyl-L-homocysteine <=> S-adenosyl-L-methionine + 3-(all-trans-octaprenyl)benzene-1,2-diol  (intracellular)
   Genes: MetaCyc_GI4R_1587_MONOMER or MetaCyc_GI4R_2619_MONOMER

16. chorismate hydroxymutase, EC 5.4.4.2, 5.4.99.6
   chorismate(2-) <=> isochorismate(2-)  (intracellular)
   Genes: EAT1b_2375 or MetaCyc_GI4R_2454_MONOMER

17. L-tyrosine:2-oxoglutarate aminotransferase, EC 2.6.1.1, 2.6.1.5, 2.6.1.57, 2.6.1.9
   2-oxoglutarate + L-tyrosine zwitterion <=> 3-(4-hydroxyphenyl)pyruvate + L-glutamate  (intracellular)
   Genes: EAT1b_0751 or EAT1b_3021 or EAT1b_0084 or EAT1b_0093

18. 1,4-dihydroxy-2-naphthoyl-CoA hydrolase, EC 3.1.2.28
   H2O + 1,4-dihydroxy-2-naphthoyl-CoA(4-) <=> H(+) + CoA + 1,4-dihydroxy-2-naphthoate  (intracellular)

Genes: EAT1b_2373, MetaCyc_GI4R_2453_MONOMER, EAT1b_2372, MetaCyc_GI4R_2451_MONOMER, EAT1b_2371, MetaCyc_GI4R_2450_MONOMER, EAT1b_2370, EAT1b_2374, EAT1b_2375, MetaCyc_GI4R_2454_MONOMER, EAT1b_2994, EAT1b_2376, EAT1b_0751, EAT1b_3021, EAT1b_0084, EAT1b_0093, MetaCyc_GI4R_1587_MONOMER, MetaCyc_GI4R_2619_MONOMER

Subsystem: Ubiquinone and other terpenoid-quinone biosynthesis